Lipoprotein biosynthesis (diacylglyceryl transfer) in Thioploca ingrica

Class: Protein modification. Proteins placed by automatic annotation (unreviewed entries).

Member: phosphatidylglycerol--prolipoprotein diacylglyceryl transferase (EC 2.5.1.145). Genes: lgt (THII_0683, A0A090AJB4)
  L-cysteinyl-[prolipoprotein] + a 1,2-diacyl-sn-glycero-3-phospho-(1'-sn-glycerol) = an S-1,2-diacyl-sn-glyceryl-L-cysteinyl-[prolipoprotein] + sn-glycerol 1-phosphate + H(+) [RHEA:56712]
